Organism: Streptomyces nymphaeiformis. Proteins placed by automatic annotation (unreviewed entries).

Sub-pathway: isopentenyl diphosphate from 1-deoxy-D-xylulose 5-phosphate
Step 1 of 6: 1-deoxy-D-xylulose-5-phosphate reductoisomerase (EC 1.1.1.267). Genes: dxr (GGE06_003620, A0A7W7U0E8)
  2-C-methyl-D-erythritol 4-phosphate + NADP(+) = 1-deoxy-D-xylulose 5-phosphate + NADPH + H(+) [RHEA:13717]
Step 2 of 6: 2-C-methyl-D-erythritol 4-phosphate cytidylyltransferase (EC 2.7.7.60). Genes: ispD (GGE06_007339, A0A7W7XFM0)
  2-C-methyl-D-erythritol 4-phosphate + CTP + H(+) = 4-CDP-2-C-methyl-D-erythritol + diphosphate [RHEA:13429]
Step 3 of 6: 4-(cytidine 5'-diphospho)-2-C-methyl-D-erythritol kinase (EC 2.7.1.148). Genes: ispE (GGE06_006954, A0A7W7U8A4)
  4-CDP-2-C-methyl-D-erythritol + ATP = 4-CDP-2-C-methyl-D-erythritol 2-phosphate + ADP + H(+) [RHEA:18437]
Step 4 of 6: 2-C-methyl-D-erythritol 2,4-cyclodiphosphate synthase (EC 4.6.1.12). Genes: ispF (GGE06_007338, A0A7W7XGC8)
  4-CDP-2-C-methyl-D-erythritol 2-phosphate = 2-C-methyl-D-erythritol 2,4-cyclic diphosphate + CMP [RHEA:23864]
Step 5 of 6: (E)-4-hydroxy-3-methylbut-2-enyl-diphosphate synthase (flavodoxin) (EC 1.17.7.3). Genes: ispG (GGE06_003618, A0A7W7U0F9)
  (2E)-4-hydroxy-3-methylbut-2-enyl diphosphate + oxidized [flavodoxin] + H2O + 2 H(+) = 2-C-methyl-D-erythritol 2,4-cyclic diphosphate + reduced [flavodoxin] [RHEA:43604]
Step 6 of 6: 4-hydroxy-3-methylbut-2-enyl diphosphate reductase (EC 1.17.7.4). Genes: ispH (GGE06_004224, A0A7W7XCQ6)
  dimethylallyl diphosphate + 2 oxidized [2Fe-2S]-[ferredoxin] + H2O = (2E)-4-hydroxy-3-methylbut-2-enyl diphosphate + 2 reduced [2Fe-2S]-[ferredoxin] + 2 H(+) [RHEA:24825]
  isopentenyl diphosphate + 2 oxidized [2Fe-2S]-[ferredoxin] + H2O = (2E)-4-hydroxy-3-methylbut-2-enyl diphosphate + 2 reduced [2Fe-2S]-[ferredoxin] + 2 H(+) [RHEA:24488]

Pathway: isopentenyl diphosphate biosynthesis via DXP pathway (isoprenoid biosynthesis) in Streptomyces nymphaeiformis.
